# Viral life cycle - HIV-1 - Hyla sarda (Sardinian treefrog)
KEGG pathway hsq03250
Organism: Hyla sarda (Sardinian treefrog) (Eukaryotes > Animals > Amphibians > Anura)
The steps and any description are KEGG's general ones. This genome's genes are matched to them by orthology.
Only part of this genome's gene assignments is listed here.
Class: Genetic Information Processing > Information processing in viruses

## Interactions and regulation (reference wiring, genes placed by orthology)
HGS binds TSG101.
TNPO3 binds CPSF6.
CPSF6 binds TNPO3.
CDK9 phosphorylates NELFA and SUPT5H.

## Genes
FURIN (130368415): furin [K01349; EC 3.4.21.75]
CDK9 (130291479): cyclin-dependent kinase 9 [K02211; EC 2.7.11.22, 2.7.11.23]
CXCR4 (130284403): C-X-C chemokine receptor type 4 [K04189]
EP300 (130275586): E1A/CREB-binding protein [K04498; EC 2.3.1.48]
CREBBP (130284005): E1A/CREB-binding protein [K04498; EC 2.3.1.48]
KAT2B (130273344): histone acetyltransferase [K06062; EC 2.3.1.48]
KAT2A (130296409): histone acetyltransferase [K06062; EC 2.3.1.48]
PIN1 (130367830): peptidyl-prolyl cis-trans isomerase NIMA-interacting 1 [K09578; EC 5.2.1.8]
SMARCB1 (130282774): SWI/SNF-related matrix-associated actin-dependent regulator of chromatin subfamily B member 1 [K11648]
HGS (130297444): hepatocyte growth factor-regulated tyrosine kinase substrate [K12182]
TSG101 (130277287): ESCRT-I complex subunit TSG101 [K12183]
XPO1 (130362761): exportin-1 [K14290]
CPSF6 (130369224): cleavage and polyadenylation specificity factor subunit 6/7 [K14398]
SUPT5H (130291847): transcription elongation factor SPT5 [K15172]
NELFA (130351919): negative elongation factor A [K15179]
TNPO3 (130368829): transportin-3 [K15436]
BICD1 (130267564): protein bicaudal D [K18739]
BICD2 (130275839): protein bicaudal D [K18739]
MDFIC (130369109): MyoD family inhibitor domain-containing protein [K27688]
